NAD(+) biosynthesis in Thermococcus barossii

Class: Cofactor biosynthesis. Proteins placed by automatic annotation (unreviewed entries).

Sub-pathway: NAD(+) from deamido-NAD(+) (ammonia route)
Step 1 of 1: NAD(+) synthase (EC 6.3.1.5). Genes: nadE (A3L01_09940, A0A2Z2MUH8)
  deamido-NAD(+) + NH4(+) + ATP = AMP + diphosphate + NAD(+) + H(+) [RHEA:21188]

Sub-pathway: NAD(+) from nicotinamide D-ribonucleotide
Step 1 of 1: nicotinamide-nucleotide adenylyltransferase (EC 2.7.7.1). Genes: A3L01_06480 (A0A2Z2MSX0)
  beta-nicotinamide D-ribonucleotide + ATP + H(+) = diphosphate + NAD(+) [RHEA:21360]

Sub-pathway: iminoaspartate from L-aspartate (oxidase route)
Step 1 of 1: L-aspartate oxidase (EC 1.4.3.16). Genes: A3L01_00040 (A0A2Z2MD98)
  L-aspartate + O2 = iminosuccinate + H2O2 [RHEA:25876]

Sub-pathway: nicotinate D-ribonucleotide from nicotinate
Step 1 of 1: nicotinate phosphoribosyltransferase (EC 6.3.4.21). Genes: A3L01_07550 (A0A2Z2MIA1)
  5-phospho-alpha-D-ribose 1-diphosphate + nicotinate + ATP + H2O = nicotinate beta-D-ribonucleotide + ADP + phosphate + diphosphate [RHEA:36163]

Sub-pathway: quinolinate from iminoaspartate
Step 1 of 1: quinolinate synthase (EC 2.5.1.72). Genes: nadA (A3L01_00045, A0A2Z2MBM6)
  iminosuccinate + dihydroxyacetone phosphate = quinolinate + phosphate + 2 H2O + H(+) [RHEA:25888]

Sub-pathway: nicotinate D-ribonucleotide from quinolinate
Step 1 of 1: nicotinate-nucleotide diphosphorylase (carboxylating) (EC 2.4.2.19). Genes: A3L01_00050 (A0A2Z2MPN4)
  nicotinate beta-D-ribonucleotide + CO2 + diphosphate = quinolinate + 5-phospho-alpha-D-ribose 1-diphosphate + 2 H(+) [RHEA:12733]
